# Prupe.1G586000 targets

Organism: Prunus persica
Source: PlantRegMap
Method: promoter scan with the factor's binding motif, no further support

Genes with the motif in their promoter (304):
Prupe.2G196800, Prupe.3G199600, Prupe.3G286200, Prupe.7G151400, Prupe.2G106300, Prupe.3G090800, Prupe.1G090300, Prupe.1G300100, Prupe.4G128500, Prupe.1G006400, Prupe.4G191200, Prupe.4G116700, Prupe.6G295900, Prupe.8G211400, Prupe.6G044500, Prupe.1G386700, Prupe.7G132500, Prupe.5G128300, Prupe.6G082100, Prupe.1G450100, Prupe.1G394000, Prupe.2G266900, Prupe.1G321700, Prupe.6G045200, Prupe.5G106700,
Prupe.7G203900, Prupe.1G527300, Prupe.7G178200, Prupe.3G308000, Prupe.8G108400, Prupe.4G248800, Prupe.2G014200, Prupe.5G225900, Prupe.2G182200, Prupe.5G205100, Prupe.4G228800, Prupe.3G189100, Prupe.1G058700, Prupe.1G470300, Prupe.8G265500, Prupe.3G256700, Prupe.1G328400, Prupe.1G381600, Prupe.2G100600, Prupe.2G298400, Prupe.1G487200, Prupe.3G003800, Prupe.7G007800, Prupe.1G391900, Prupe.1G226700,
Prupe.5G208600, Prupe.2G117300, Prupe.1G245100, Prupe.2G185800, Prupe.4G030300, Prupe.2G005500, Prupe.8G210300, Prupe.7G175100, Prupe.2G007800, Prupe.1G166700, Prupe.4G111100, Prupe.4G078300, Prupe.8G184700, Prupe.1G051500, Prupe.7G133100, Prupe.2G033500, Prupe.8G246100, Prupe.3G053000, Prupe.6G275800, Prupe.1G453300, Prupe.2G278000, Prupe.7G223000, Prupe.6G009800, Prupe.3G222400, Prupe.3G102700,
Prupe.1G542800, Prupe.4G010600, Prupe.7G223400, Prupe.1G465600, Prupe.2G051800, Prupe.3G082500, Prupe.1G222300, Prupe.4G238300, Prupe.8G131400, Prupe.3G006000, Prupe.2G141000, Prupe.6G057400, Prupe.4G079000, Prupe.6G020600, Prupe.7G267900, Prupe.1G441500, Prupe.5G220300, Prupe.8G267300, Prupe.4G040500, Prupe.4G111200, Prupe.8G016900, Prupe.1G006600, Prupe.4G006200, Prupe.1G300500, Prupe.3G239500,
Prupe.4G156800, Prupe.6G275700, Prupe.7G075400, Prupe.1G297600, Prupe.7G158600, Prupe.6G104200, Prupe.8G177900, Prupe.2G243200, Prupe.8G185800, Prupe.2G260300, Prupe.1G381700, Prupe.3G154600, Prupe.2G201700, Prupe.5G076600, Prupe.6G223300, Prupe.1G074400, Prupe.1G265300, Prupe.3G026100, Prupe.6G260300, Prupe.2G325500, Prupe.1G430300, Prupe.7G256800, Prupe.7G117200, Prupe.8G108700, Prupe.8G038500,
Prupe.7G191700, Prupe.7G191400, Prupe.3G062700, Prupe.1G379400, Prupe.6G041200, Prupe.6G300400, Prupe.8G121800, Prupe.3G015900, Prupe.5G155500, Prupe.1G039800, Prupe.3G012900, Prupe.2G203900, Prupe.1G450200, Prupe.1G294100, Prupe.8G245800, Prupe.2G268100, Prupe.7G181000, Prupe.2G216900, Prupe.2G125700, Prupe.1G475300, Prupe.2G304300, Prupe.7G267300, Prupe.2G295600, Prupe.8G218400, Prupe.3G006700,
Prupe.6G146300, Prupe.2G181300, Prupe.7G188100, Prupe.3G189300, Prupe.6G114200, Prupe.1G570000, Prupe.7G207400, Prupe.3G287000, Prupe.8G184300, Prupe.8G087900, Prupe.6G265800, Prupe.8G011200, Prupe.8G046400, Prupe.7G175400, Prupe.5G007200, Prupe.4G225400, Prupe.6G061400, Prupe.8G098500, Prupe.7G247000, Prupe.8G215000, Prupe.2G152300, Prupe.5G144400, Prupe.7G269500, Prupe.8G172900, Prupe.8G204600,
Prupe.1G173600, Prupe.2G272600, Prupe.5G033300, Prupe.1G323100, Prupe.4G195400, Prupe.6G254600, Prupe.5G116100, Prupe.5G183300, Prupe.8G124200, Prupe.6G251900, Prupe.6G174900, Prupe.7G113400, Prupe.3G312700, Prupe.4G010500, Prupe.7G064100, Prupe.8G210200, Prupe.3G188800, Prupe.8G134400, Prupe.6G072600, Prupe.8G145600, Prupe.3G183600, Prupe.3G314700, Prupe.7G040400, Prupe.4G137400, Prupe.4G012100,
Prupe.5G080800, Prupe.6G161900, Prupe.2G190400, Prupe.1G475800, Prupe.1G239300, Prupe.3G242600, Prupe.1G287800, Prupe.3G068300, Prupe.2G131000, Prupe.7G142100, Prupe.3G144400, Prupe.1G004200, Prupe.1G074000, Prupe.1G519500, Prupe.2G222800, Prupe.7G170500, Prupe.7G184600, Prupe.6G145900, Prupe.8G072700, Prupe.2G107700, Prupe.5G022800, Prupe.1G392800, Prupe.1G477000, Prupe.6G318600, Prupe.8G109000,
Prupe.1G520800, Prupe.8G246000, Prupe.4G250200, Prupe.7G224800, Prupe.4G069700, Prupe.3G163800, Prupe.5G201200, Prupe.1G371600, Prupe.6G134200, Prupe.2G168000, Prupe.7G046100, Prupe.2G079000, Prupe.8G200900, Prupe.3G056900, Prupe.5G163800, Prupe.4G008900, Prupe.1G160100, Prupe.8G124100, Prupe.1G404100, Prupe.1G314400, Prupe.4G152100, Prupe.3G178200, Prupe.4G213900, Prupe.2G139600, Prupe.4G127100,
Prupe.5G096600, Prupe.2G222600, Prupe.8G080300, Prupe.7G061500, Prupe.3G277400, Prupe.2G289900, Prupe.1G103000, Prupe.6G236700, Prupe.6G118400, Prupe.7G234600, Prupe.4G034000, Prupe.1G404000, Prupe.2G031300, Prupe.5G171600, Prupe.4G222400, Prupe.7G146000, Prupe.1G069800, Prupe.3G309900, Prupe.1G284100, Prupe.7G246900, Prupe.1G520700, Prupe.1G566500, Prupe.3G116900, Prupe.6G097800, Prupe.3G176700,
Prupe.2G226400, Prupe.5G049200, Prupe.3G212800, Prupe.3G181000, Prupe.2G211100, Prupe.1G156100, Prupe.6G055300, Prupe.4G075500, Prupe.8G212100, Prupe.7G167800, Prupe.6G356700, Prupe.1G513100, Prupe.7G093800, Prupe.8G185900, Prupe.1G396500, Prupe.5G178300, Prupe.4G074500, Prupe.3G041600, Prupe.8G065900, Prupe.3G187500, Prupe.7G076100, Prupe.2G116600, Prupe.4G288300, Prupe.1G475100, Prupe.6G278100,
Prupe.6G069800, Prupe.2G031900, Prupe.8G081000, Prupe.7G269400
